2714358.3 (emmamglass/ProbioticsAndWomensHealth), a genome-scale metabolic model of Pusillibacter faecalis: subsystems with one or two reactions
The model file names no subsystems; reactions are grouped by the subsystem or pathway that their identifiers have in BiGG, VMH, KEGG or MetaCyc, so a group may be only a fragment of its pathway.
Gene identifiers with a prefix, such as bpar:BN117_0980, appear to be sequence matches in KEGG and can belong to other species.

Biosynthesis of unsaturated fatty acids
- 3-Oxostearoyl-CoA + NADPH + H+ <=> 3-Hydroxystearoyl-CoA + NADP in the cytosol. rxn07573 (EC 1.1.1.-), encoded by bpar:BN117_0980 or dwd:DSCW_59070 or obj:EIO64_13305 or hyd:PK28_12365 or pnp:IJ22_07970 or dwd:DSCW_59060 or ova:OBV_34500 or obj:EIO64_06690 or rum:CK1_08630 or cpro:CPRO_24710.

pyruvate fermentation to acetate and lactate I
- NAD + CoA + Pyruvate <=> NADH + CO2 + Acetyl-CoA in the cytosol. Pyruvate Dehydrogenase (EC 1.2.1.-, 1.2.1.M10, 1.2.4.1), encoded by obj:EIO64_11525 or scf:Spaf_1063 or obj:EIO64_11530 or psub:Pelsub_P2823 or cpro:CPRO_10470 or tpz:Tph_c17180 or sti:Sthe_1935 or mbj:KQ51_01073 or gvi:glr1530 or ova:OBV_38920.

molybdenum cofactor biosynthesis
- Molybdopterin + ATP <=> 5'-O-{[({[(5aR,8R,9aR)-2-amino-4-oxo-6-sulfanyl-7-sulfido-3,5,5a,8,9a,10-hexahydro-4H-pyrano[3,2-g]pteridin-8-yl]methoxy}phosphinato)oxy]phosphinato}adenosine + PPi in the cytosol. ATP:molybdopterin adenylyltransferase (EC 2.7.7.75), encoded by elim:B2M23_19920 or psub:Pelsub_P1356.
- Molybdate + H+ + 5'-O-{[({[(5aR,8R,9aR)-2-amino-4-oxo-6-sulfanyl-7-sulfido-3,5,5a,8,9a,10-hexahydro-4H-pyrano[3,2-g]pteridin-8-yl]methoxy}phosphinato)oxy]phosphinato}adenosine <=> Mo-molybdopterin + H2O + AMP in the cytosol. Adenylyl-Molybdopterin:Molybdate Molybdate Transferase (Amp-Forming) (EC 2.10.1.1), encoded by aai:AARI_04680 or lxl:KDY119_02433 or iva:Isova_2221.

Naphthalene degradation
- (2-Naphthyl)methanol + NAD <=> 2-Naphthaldehyde + NADH + H+ in the cytosol. Alcohol:Nad+ Oxidoreductase (EC 1.1.1.1), encoded by bsj:UP17_09130 or bfr:BF1290 or aarg:Aargi30884_10030 or ova:OBV_16540 or rme:Rmet_4943 or elm:ELI_3390.
- 1-Naphthalenemethanol + NAD <=> 1-Naphthaldehyde + NADH + H+ in the cytosol. 1-Hydroxymethylnaphthalene:Nad+ Oxidoreductase (EC 1.1.1.1), encoded by bsj:UP17_09130 or bfr:BF1290 or aarg:Aargi30884_10030 or ova:OBV_16540 or rme:Rmet_4943 or elm:ELI_3390.

D-Alanine metabolism
- L-Alanine <=> D-Alanine in the cytosol. ALAR (EC 5.1.1.1), encoded by dku:Desku_1293 or dpn:BCB69_00055 or obj:EIO64_16125.
- ATP + 2 D-Alanine => ADP + Phosphate + H+ + Ala-Ala in the cytosol. ALAALAr (EC 6.3.2.4), encoded by ova:OBV_22500.

Tetracycline biosynthesis
- 4-Dedimethyl-6-dehydro-anhydrotetracycline + 2 S-Adenosyl-L-methionine => Anhydrotetracycline + 2 S-Adenosyl-homocysteine + 2 H+ in the cytosol. S-adenosyl-L-methionine:4-amino-anhydrotetracycline N-methyltransferase (EC 2.1.1.-), encoded by ag:AEI98658.
- 4-Aminoanhydro-7-chlorotetracycline + 2 S-Adenosyl-L-methionine => Anhydro-7-chlorotetracycline + 2 S-Adenosyl-homocysteine + 2 H+ in the cytosol. S-adenosyl-L-methionine:4-aminoanhydrochlortetracycline N-methyltransferase (EC 2.1.1.-), encoded by ag:AEI98658.

Sphingolipid metabolism
- Sulfatide + H2O <=> Cerebroside + Sulfate + H+ in the cytosol. Sulfatide sulfohydrolase (EC 3.1.6.1, 3.1.6.8), encoded by vir:X953_15095 or bvo:Pan97_13920 or gog:C1280_29950 or vbl:L21SP4_02331.

Steroid hormone biosynthesis
- Estrone 3-sulfate + H2O => Estrone + Sulfate + H+ in the cytosol. Estrone 3-sulfate sulfohydrolase (EC 3.1.6.1, 3.1.6.2), encoded by vir:X953_15095 or vbl:L21SP4_02331.

C5-Branched dibasic acid metabolism
- S-Citramalate + Succinyl-CoA <=> Succinate + L-Citramalyl-CoA in the cytosol. Succinyl-CoA:citramalate CoA-transferase (EC 2.8.3.7), encoded by salc:C2138_12290 or boh:AKI39_05275 or npe:Natpe_1336.
- Itaconate + Succinyl-CoA <=> Itaconyl-CoA + Succinate in the cytosol. Succinyl-CoA:citramalate CoA-transferase (EC 2.8.3.20, 2.8.3.7), encoded by salc:C2138_12290 or boh:AKI39_05275 or npe:Natpe_1336.

Glycosphingolipid biosynthesis - ganglio series
- GM2 + H2O <=> N-Acetyl-beta-D-galactosamine + GM3 in the cytosol. N-Acetyl-D-galactosaminyl-(N-acetylneuraminyl)-D-galactosyl-D- glucosylceramide N-acetylhexosaminohydrolase (EC 3.2.1.52), encoded by fbe:FF125_09250 or bbf:BBB_1512.

Styrene degradation
- Acrylamide + H2O => Acrylate + NH3 in the cytosol. Acrylamidase (EC 3.5.1.4), encoded by lagg:B0E33_10030 or paea:R70723_07540 or paee:R70331_07235 or vei:Veis_0353.
- Acetate + Lactoyl-CoA <=> Acetyl-CoA + L-Lactate in the cytosol. rxn03798 (EC 2.8.3.1), encoded by acac:EYQ97_11675.

Lipoic acid metabolism
- (R)-Lipoic acid + ATP => PPi + Lipoyl-AMP in the cytosol. ATP:lipoate adenylyltransferase (EC 2.7.7.63), encoded by ova:OBV_21270 or anr:Ana3638_14180.
- Lipoyl-AMP + Apoprotein <=> Protein N6-(lipoyl)lysine + AMP + 2 H+ in the cytosol. rxn07585 (EC 2.7.7.63), encoded by ova:OBV_21270 or anr:Ana3638_14180.

acetyl-CoA fermentation to butanoate II
- 3-Hydroxybutanoyl-CoA + NADP <=> Acetoacetyl-CoA + NADPH + H+ in the cytosol. (S)-3-Hydroxybutanoyl-CoA:NADP+ oxidoreductase (EC 1.1.1.157, 1.1.1.36), encoded by obj:EIO64_16225.

Ether lipid metabolism
- Plasmenylethanolamine + H2O <=> 2-Acyl-1-(1-alkenyl)-sn-glycero-3-phosphate + H+ + Aminoethanol in the cytosol. R07385 (EC 3.1.4.4), encoded by dms:E8L03_04965.

superpathway of cytosolic glycolysis (plants), pyruvate dehydrogenase and TCA cycle
- NAD + CoA + 2-Oxoglutarate <=> NADH + CO2 + Succinyl-CoA in the cytosol. 2-Oxoglutarate dehydrogenase complex (EC 1.2.1.M9, 1.2.4.2, 1.8.1.4), encoded by obj:EIO64_11530 or tpz:Tph_c17180 or ova:OBV_38920.

Retinol metabolism
- Retinol + NAD <=> Retinal + NADH + H+ in the cytosol. Retinol Dehydrogenase (EC 1.1.1.1, 1.1.1.105), encoded by bfr:BF1290 or rme:Rmet_4943.

Taurine and hypotaurine metabolism
- ATP + Acetate <=> Acetylphosphate + ADP in the cytosol. Acetate Kinase (Ec:2.7.2.1) (EC 2.7.2.15), encoded by acom:CEW83_03290 or obj:EIO64_01625.
- Phosphate + Acetyl-CoA <=> CoA + Acetylphosphate in the cytosol. Acetyl-Coa:Phosphate Acetyltransferase (EC 2.3.1.8), encoded by obj:EIO64_09670 or gct:GC56T3_2596 or rtg:NCTC13098_06494.

enterobacterial common antigen biosynthesis
- UDP-N-acetylglucosamine + Undecaprenylphosphate <=> Undecaprenyl diphospho N-acetyl-glucosamine + UMP in the cytosol. Udp-N-Acetyl-D-Glucosamine:Undecaprenyl-Phosphate N-Acetyl-D-Glucosamine Phosphotransferase (EC 2.7.8.33), encoded by obj:EIO64_00230.

unsaturated, even numbered fatty acid beta-oxidation
- 3-Hydroxybutanoyl-CoA <=> H2O + Crotonyl-CoA in the cytosol. Atech2 (EC 4.2.1.119, 4.2.1.17, 4.2.1.55), encoded by ssil:SOLI23_13730 or paut:Pdca_29250.

cyanate degradation
- H+ + H2CO3 <=> H2O + CO2 in the cytosol. Carbonic acid hydro-lyase (EC 4.2.1.1), encoded by thk:CCZ27_16710 or mei:Msip34_0490.

Phosphonate and phosphinate metabolism
- Demethylphosphinothricin + Acetyl-CoA <=> N-Adpt + CoA + H+ in the cytosol. acetyl-CoA:demethylphosphinothricin N-acetyltransferase (EC 2.3.1.-, 2.3.1.183), encoded by strc:AA958_19955 or vcy:IX92_06020.

N-Glycan biosynthesis
- Dolichyl phosphate + H+ + GDP-mannose <=> Dolichyl phosphate D-mannose + GDP in the cytosol. GDPmannose:dolichyl-phosphate O-beta-D-mannosyltransferase (EC 2.4.1.83), encoded by mag:amb1082.

Biosynthesis of ansamycins
- Aminofructose 6-phosphate + ribose-5-phosphate <=> Iminoerythrose 4-phosphate + Sedoheptulose7-phosphate in the cytosol. 1-deoxy-1-imino-D-erythrose 4-phosphate synthase (EC 2.2.1.1), encoded by apv:Apar_0129 or obj:EIO64_02850 or obj:EIO64_02855.

Carbon fixation in photosynthetic organisms
- D-fructose-6-phosphate + Glyceraldehyde3-phosphate <=> D-Erythrose4-phosphate + D-Xylulose5-phosphate in the cytosol. Transketolase, Putative (EC 2.2.1.1), encoded by apv:Apar_0129 or obj:EIO64_02850 or obj:EIO64_02855.
- Glycerone-phosphate + D-Erythrose4-phosphate <=> Sedoheptulose 1,7-bisphosphate in the cytosol. Sedoheptulose 1,7-Bisphosphate D-Glyceraldehyde-3-Phosphate-Lyase (EC 4.1.2.-, 4.1.2.13), encoded by ova:OBV_22970.

superpathway of seleno-compound metabolism
- O-Acetyl-L-serine + Selenide <=> Selenocysteine + Acetate in the cytosol. O3-Acetyl-L-serine acetate-lyase (adding hydrogen sulfide) (EC 2.5.1.47), encoded by obj:EIO64_16365 or cpro:CPRO_10320 or pfla:Pflav_073950.

vancomycin resistance I
- ATP + D-Alanine + D-Lactate <=> (2R)-2-(D-Alanyloxy)propanoic acid + ADP + Phosphate in the cytosol. D-Alanine:(R)-Lactate Ligase (Adp-Forming) (EC 6.1.2.1), encoded by amic:Ami3637_13565.

Ethylbenzene degradation
- Benzoyl acetyl-CoA + CoA <=> Acetyl-CoA + Benzoyl-CoA in the cytosol. R05506 (EC 2.3.1.-, 2.3.1.16), encoded by abut:Ami103574_04925.

Streptomycin biosynthesis
- D-Glucose + ATP <=> D-glucose-6-phosphate + ADP + H+ in the cytosol. Hexokinase (EC 2.7.1.1, 2.7.1.2), encoded by masw:AM586_23275 or ova:OBV_20790.
- Glucose-1-phosphate + TTP <=> PPi + dTDPglucose in the cytosol. Dttp:Alpha-D-Glucose-1-Phosphate Thymidylyltransferase (EC 2.7.7.24), encoded by bfa:Bfae_28250.

base-degraded thiamine salvage
- NH3 + Toxopyrimidine => (4-amino-2-methylpyrimidin-5-yl)methanaminium + H2O + H+ in the cytosol. 4-amino-5-aminomethyl-2-methylpyrimidine aminohydrolase (EC 3.5.99.2), encoded by rch:RUM_01540 or bprs:CK3_22260.

S-methyl-5'-thioadenosine degradation III
- H2O + H+ + 5-Methylthioadenosine <=> 5'-Deoxy-5'-methylthioinosine + NH3 in the cytosol. S-Methyl-5'-Thioadenosine Amidohydrolase (EC 3.5.4.31), encoded by och:CES85_4659 or barc:AOA65_0527 or bos:BSY19_2445.

Caprolactam degradation
- 2-Oxepanone + H2O => 6-Hydroxyhexanoate + H+ in the cytosol. epsilon-Caprolactone lactonohydrolase (EC 3.1.1.-, 3.1.1.17), encoded by tphg:FUT81_14125 or lmoi:VV02_16325 or lmoi:VV02_08280 or hja:BST95_03040 or hhy:Halhy_0725.

citrate lyase activation
- ATP + Dephospho-CoA <=> 2'-(5''-triphosphoribosyl)-3'-dephospho-CoA + Adenine in the cytosol. Atp:3'-Dephospho-Coa 5-Triphosphoribosyltransferase (EC 2.4.2.52, 2.7.8.25), encoded by auh:AWM75_07060.

Steroid degradation
- 3-HSA + O2 + FMNH2 => 3,4-Dihydroxy-9,10-secoandrosta-1,3,5(10)-triene-9,17-dione + H2O + FMN in the cytosol. 3-Hydroxy-9,10-Secoandrosta-1,3,5(10)-Triene-9,17-Dione,Fmnh2:Oxygen Oxidoreductase (EC 1.14.14.12), encoded by src:M271_03095.

Chlorocyclohexane and chlorobenzene degradation
- H2O + Chloroacetic acid <=> Cl- + Glycolate + H+ in the cytosol. Chloroacetic acid halidohydrolase (EC 3.8.1.2, 3.8.1.3), encoded by rue:DT065_18545 or obj:EIO64_14780.

Xylene degradation
- 2-Hydroxy-5-methyl-cis,cis-muconate <=> 2-Oxo-5-methyl-cis-muconate in the cytosol. 2-Hydroxy-5-Methyl-Cis,Cis-Muconate 2-Oxo-5-Methyl-Cis-Muconate Isomerase (EC 5.3.2.-), encoded by vah:G7081_03880.

Inositol phosphate metabolism
- 2-Inosose => DKDI + H2O in the cytosol. 2,4,6/3,5-Pentahydroxycyclohexanone hydro-lyase (EC 4.2.1.44), encoded by mlv:CVS47_02177.

4-hydroxyphenylacetate degradation
- 4-Hydroxy-2-ketopimelate <=> Pyruvate + 4-Oxobutanoate in the cytosol. 4-Hydroxy-2-Oxo-Heptandioate Succinate Semialdehyde-Lyase (Pyruvate-Forming) (EC 4.1.2.-, 4.1.2.52), encoded by mesm:EJ066_14905.

Atrazine degradation
- Hydroxyatrazine + H2O + H+ <=> N-Isopropylammelide + Ethylamine in the cytosol. 4-(Ethylamino)-2-Hydroxy-6-(Isopropylamino)-1,3,5-Triazine Ethylaminohydrolase (EC 3.5.4.43, 3.5.99.3), encoded by dor:Desor_4162 or ssm:Spirs_1220.
- 2-Chloro-4-hydroxy-6-amino-1,3,5-triazine + H2O <=> Ammelide + H+ + Cl- in the cytosol. 4-(Ethylamino)-2-Hydroxy-6-(Isopropylamino)-1,3,5-Triazine Ethylaminohydrolase (EC 3.5.99.3), encoded by dor:Desor_4162 or ssm:Spirs_1220.

glycerol degradation V
- Glycerone + Phosphoenolpyruvate => Pyruvate + Glycerone-phosphate in the cytosol. Phosphoenolpyruvate:glycerone phosphotransferase (EC 2.7.1.121), encoded by plap:EAO79_14435.

Aminoacyl-tRNA biosynthesis
- Glu-tRNA(Gln) + H2O + ATP + L-Glutamine <=> Gln-tRNA(Gln) + ADP + Phosphate + L-Glutamate + H+ in the cytosol. Glu-Trna(Gln):L-Glutamine Amido-Ligase(Adp-Forming) (EC 6.3.5.7), encoded by era:ERE_19120.
- Asn-tRNA(Asn) + ADP + Phosphate + L-Glutamate + 2 H+ <=> Asp-tRNA(Asn) + H2O + ATP + L-Glutamine in the cytosol. Asp-tRNA(Asn):L-glutamine amido-ligase (ADP-forming) (EC 6.3.5.6), encoded by era:ERE_19120.

Biosynthesis of vancomycin group antibiotics
- (S)-4-Hydroxymandelate + FMN <=> 4-Hydroxybenzoylformate + FMNH2 in the cytosol. rxn04482, encoded by csci:HDCHBGLK_02317.

Carbon fixation pathways in prokaryotes
- NAD + Succinate <=> NADH + H+ + Fumarate in the cytosol. Nadh-Dependent Fumarate Reductase (EC 1.3.1.6), encoded by trd:THERU_02775.

4-aminophenol degradation
- p-Aminophenol + H2O + H+ <=> NH3 + Quinol in the cytosol. benzene-1,4-diol synthase (EC 3.5.4.-), no gene assigned.

L-glutamate degradation IV
- Pyruvate + GABA <=> L-Alanine + 4-Oxobutanoate in the cytosol. 4-Aminobutyrate Transaminase (Pyruvate Dependent) (EC 2.6.1.-, 2.6.1.19, 2.6.1.96), no gene assigned.

nitrate reduction V (assimilatory)
- Nitrite + 4 H+ + 3 NADH-P-OR-NOP <=> 2 H2O + NH3 + 3 NAD(P)+ in the cytosol. Nitrite reductase (NAD(P)H) (EC 1.7.1.4), no gene assigned.

iron reduction and absorption
- 2 Fe2+ [extracellular] <=> 2 Fe2+ [cytosol]. RXN-9458.ce, no gene assigned.

nitrite-dependent anaerobic methane oxidation
- 2 NO <=> O2 + N2 in the cytosol. R09996, no gene assigned.

mevalonate pathway II (archaea)
- H+ + 5-phosphomevalonate => H2O + CO2 + Isopentenyl phosphate in the cytosol. phosphomevalonate decarboxylase, no gene assigned.

nitrate reduction I (denitrification)
- Nitrate [extracellular] + Nitrite [extracellular] <=> Nitrite [cytosol] + Nitrate [cytosol]. Trans-Rxn0-239.Cp, no gene assigned.

L-lysine biosynthesis I
- Pyruvate + L-Aspartate4-semialdehyde => Dihydrodipicolinate + 2 H2O + H+ in the cytosol. L-Aspartate-4-Semialdehyde Hydro-Lyase (Adding Pyruvate And Cyclizing) (EC 4.2.1.52), no gene assigned.

L-methionine biosynthesis IV (archaea)
- 2 Reduced-ferredoxins + 3 H+ + H2S + L-Aspartate4-semialdehyde <=> 2 Oxidized-ferredoxins + H2O + Homocysteine in the cytosol. rxn41427_c (EC 2.8.1.m), no gene assigned.

rubber biosynthesis
- Isopentenyldiphosphate + Farnesyldiphosphate => trans,trans,cis-Geranylgeranyl diphosphate + PPi + H+ in the cytosol. Farnesyl Diphosphate:Isopentenyl Diphosphate Farnesyl Cistransferase (EC 2.5.1.-), no gene assigned.

poly(ribitol phosphate) wall teichoic acid biosynthesis I (B. subtilis)
- Undecaprenyl diphospho N-acetyl-glucosamine + UDP-N-acetyl-D-mannosamine <=> N-Acetyl-beta-D-mannosaminyl-1,4-N-acetyl-D- glucosaminyldiphosphoundecaprenol + UDP in the cytosol. Udp-N-Acetyl-D-Mannosamine:N-Acetyl-Beta-D-Glucosaminyldiphosphoundecaprenol Beta-1,4-N-Acetylmannosaminyltransferase (EC 2.4.1.187), no gene assigned.

Bisphenol degradation
- 4-Hydroxyphenylacetate + H2O <=> Acetate + Quinol in the cytosol. aryl-ester hydrolase (EC 3.1.1.-, 3.1.1.2), no gene assigned.

assimilatory sulfate reduction II
- 3 H2O + H2S + 6 Oxidized-ferredoxins <=> 6 H+ + Sulfite + 6 Reduced-ferredoxins in the cytosol. SULFITE-REDUCTASE-FERREDOXIN-RXN (EC 1.8.7.1), no gene assigned.

nitrogen fixation II (flavodoxin)
- H2O + ATP + 7 H+ + N2 + 6 Reduced-flavodoxins <=> ADP + Phosphate + 2 NH3 + 6 Oxidized-flavodoxins in the cytosol. Reduced Flavodoxin:Dinitrogen Oxidoreductase (Atp-Hydrolysing) (EC 1.19.6.1), no gene assigned.